Aminoacyl-tRNA synthetases in Zophobihabitans entericus IPMB12

Genome GCF_011745665.1 (Gammaproteobacteria); 20 of 26 orthologous groups present.

- AlaS, Alanyl-tRNA synthetase (COG0013; EC 6.1.1.7): IPMB12_RS08065 (WP_166917744.1, 876 aa)
- AsnS, Aspartyl/asparaginyl-tRNA synthetase (COG0017; EC 6.1.1.22): IPMB12_RS11525 (WP_166917557.1, 466 aa)
- ArgS, Arginyl-tRNA synthetase (COG0018; EC 6.1.1.19): IPMB12_RS09350 (WP_166917090.1, 577 aa)
- AspS, Aspartyl-tRNA synthetase (COG0173; EC 6.1.1.12): IPMB12_RS05970 (WP_166915916.1, 586 aa)
- CysS, Cysteinyl-tRNA synthetase (COG0215; EC 6.1.1.16): IPMB12_RS00120 (WP_166913763.1, 463 aa)
- GatA, Asp-tRNAAsn/Glu-tRNAGln amidotransferase A subunit or related amidase (COG0154; EC 6.3.5.7): IPMB12_RS01785 (WP_166914370.1, 479 aa)
- GlyS, Glycyl-tRNA synthetase beta subunit (COG0751; EC 6.1.1.14): IPMB12_RS11670 (WP_166917580.1, 689 aa)
- GlyQ, Glycyl-tRNA synthetase alpha subunit (COG0752; EC 6.1.1.14): IPMB12_RS11665 (WP_166917579.1, 306 aa)
- HisS, Histidyl-tRNA synthetase (COG0124; EC 6.1.1.21): IPMB12_RS03050 (WP_166917674.1, 436 aa)
- IleS, Isoleucyl-tRNA synthetase (COG0060; EC 6.1.1.5): IPMB12_RS11260 (WP_166917511.1, 934 aa)
- LeuS, Leucyl-tRNA synthetase (COG0495; EC 6.1.1.4): IPMB12_RS07805 (WP_166916562.1, 860 aa)
- LysU, Lysyl-tRNA synthetase (class II) (COG1190; EC 6.1.1.6): IPMB12_RS01045 (WP_166914089.1, 503 aa)
- PheS, Phenylalanyl-tRNA synthetase alpha subunit (COG0016; EC 6.1.1.20): IPMB12_RS05395 (WP_166915680.1, 327 aa)
- PheT, Phenylalanyl-tRNA synthetase beta subunit (COG0072; EC 6.1.1.20): IPMB12_RS05400 (WP_166915682.1, 795 aa)
- ProS, Prolyl-tRNA synthetase (COG0442; EC 6.1.1.15): IPMB12_RS01115 (WP_166914114.1, 571 aa)
- SerS, Seryl-tRNA synthetase (COG0172; EC 6.1.1.11): IPMB12_RS09515 (WP_166917131.1, 430 aa)
- TrpS, Tryptophanyl-tRNA synthetase (COG0180; EC 6.1.1.2): IPMB12_RS02235 (WP_166914536.1, 333 aa)
- TyrS, Tyrosyl-tRNA synthetase (COG0162; EC 6.1.1.1): IPMB12_RS03030 (WP_166914829.1, 423 aa)
- ThrS, Threonyl-tRNA synthetase (COG0441; EC 6.1.1.3): IPMB12_RS05375 (WP_166915674.1, 642 aa)
- ValS, Valyl-tRNA synthetase (COG0525; EC 6.1.1.9): IPMB12_RS10235 (WP_166917326.1, 955 aa)
Not found in this genome: GatB (COG0064), GatC (COG0721), GRS1 (COG0423), LysS (COG1384), MetG (COG0143), SepRS (COG2024)
